MapMan bin: RNA biosynthesis > RNA polymerase II-dependent transcription > transcription elongation > ELONGATOR transcription elongation complex
Species: Lotus japonicus
Database: MapMan bin assignment (MapMan store resource 543)
Identifier: 15.3.5.2
Parent bin: RNA biosynthesis > RNA polymerase II-dependent transcription > transcription elongation
Child terms with annotated genes: RNA biosynthesis > RNA polymerase II-dependent transcription > transcription elongation > ELONGATOR transcription elongation complex > component ELP1 (2); RNA biosynthesis > RNA polymerase II-dependent transcription > transcription elongation > ELONGATOR transcription elongation complex > component ELP2 (1); RNA biosynthesis > RNA polymerase II-dependent transcription > transcription elongation > ELONGATOR transcription elongation complex > component ELP3 (1); RNA biosynthesis > RNA polymerase II-dependent transcription > transcription elongation > ELONGATOR transcription elongation complex > component ELP4 (3); RNA biosynthesis > RNA polymerase II-dependent transcription > transcription elongation > ELONGATOR transcription elongation complex > component ELP5 (1); RNA biosynthesis > RNA polymerase II-dependent transcription > transcription elongation > ELONGATOR transcription elongation complex > component ELP6 (1); RNA biosynthesis > RNA polymerase II-dependent transcription > transcription elongation > ELONGATOR transcription elongation complex > associated regulatory component DRL1 (1)

RNA biosynthesis > RNA polymerase II-dependent transcription > transcription elongation > ELONGATOR transcription elongation complex > component ELP1 (2):
lotjagi1g1v0075200, lotjagi5g1v0355700_lc

RNA biosynthesis > RNA polymerase II-dependent transcription > transcription elongation > ELONGATOR transcription elongation complex > component ELP2 (1):
lotjagi5g1v0336000

RNA biosynthesis > RNA polymerase II-dependent transcription > transcription elongation > ELONGATOR transcription elongation complex > component ELP3 (1):
- lotjagi1g1v0235100

RNA biosynthesis > RNA polymerase II-dependent transcription > transcription elongation > ELONGATOR transcription elongation complex > component ELP4 (3):
- lotjagi2g1v0084000_lc
- lotjagi3g1v0068800
- lotjagi6g1v0074700

RNA biosynthesis > RNA polymerase II-dependent transcription > transcription elongation > ELONGATOR transcription elongation complex > component ELP5 (1):
- lotjagi1g1v0120300

RNA biosynthesis > RNA polymerase II-dependent transcription > transcription elongation > ELONGATOR transcription elongation complex > component ELP6 (1):
- lotjagi1g1v0596800

RNA biosynthesis > RNA polymerase II-dependent transcription > transcription elongation > ELONGATOR transcription elongation complex > associated regulatory component DRL1 (1):
lotjagi3g1v0166700
